Organism: Pseudarthrobacter sulfonivorans. Proteins placed by automatic annotation (unreviewed entries).

Sub-pathway: UDP-alpha-D-glucuronate from UDP-alpha-D-glucose
Step 1 of 1: UDP-glucose 6-dehydrogenase (EC 1.1.1.22). Genes: AU252_04710 (A0A0U3F9Q9), AU252_15470 (A0A0U3QPU0)
  UDP-alpha-D-glucose + 2 NAD(+) + H2O = UDP-alpha-D-glucuronate + 2 NADH + 3 H(+) [RHEA:23596]

Pathway: UDP-alpha-D-glucuronate biosynthesis (nucleotide-sugar biosynthesis) in Pseudarthrobacter sulfonivorans.
